Nitrotoluene degradation - Yersinia pseudotuberculosis IP 31758 (serotype O:1b)
KEGG pathway ypi00633
Organism: Yersinia pseudotuberculosis IP 31758 (serotype O:1b) (Prokaryotes > Bacteria > Enterobacteria > Yersinia)
The steps and any description are KEGG's general ones. This genome's genes are matched to them by orthology.
Class: Metabolism > Xenobiotics biodegradation and metabolism

Reactions:
  Trinitrotoluene => 4-Hydroxylamino-2,6-dinitrotoluene. Trinitrotoluene + 2 NADPH + 2 H+ <=> 4-Hydroxylamino-2,6-dinitrotoluene + 2 NADP+ + H2O (R08014, EC 1.-.-.-). Catalysed by N-ethylmaleimide reductase: YpsIP31758_1762, YpsIP31758_2819.
  Trinitrotoluene => 4-Hydroxylamino-2,6-dinitrotoluene. Trinitrotoluene + 2 NADH + 2 H+ <=> 4-Hydroxylamino-2,6-dinitrotoluene + 2 NAD+ + H2O (R08017, EC 1.-.-.-). Catalysed by N-ethylmaleimide reductase: YpsIP31758_1762, YpsIP31758_2819.
  Trinitrotoluene => 2-Hydroxylamino-4,6-dinitrotoluene. Trinitrotoluene + 2 NADH + 2 H+ <=> 2-Hydroxylamino-4,6-dinitrotoluene + 2 NAD+ + H2O (R08042, EC 1.-.-.-). Catalysed by N-ethylmaleimide reductase: YpsIP31758_1762, YpsIP31758_2819.
